Malonyl-CoA biosynthesis in Tissierella creatinophila DSM 6911

Class: Lipid metabolism. Proteins placed by automatic annotation (unreviewed entries).

Sub-pathway: malonyl-CoA from acetyl-CoA
Step 1 of 1: biotin carboxylase (EC 6.3.4.14). Genes: accC (TICRE_02160, A0A1U7M8P7)
  N(6)-biotinyl-L-lysyl-[protein] + hydrogencarbonate + ATP = N(6)-carboxybiotinyl-L-lysyl-[protein] + ADP + phosphate + H(+) [RHEA:13501]
Step 1 of 1: acetyl-CoA carboxytransferase (EC 2.1.3.15). Genes: accD (TICRE_02150, A0A1U7M8R2), accA (TICRE_02140, A0A1U7M8U6)
  N(6)-carboxybiotinyl-L-lysyl-[protein] + acetyl-CoA = N(6)-biotinyl-L-lysyl-[protein] + malonyl-CoA [RHEA:54728]
